One subsystem of AGORA2 Proteus vulgaris CICC, a genome-scale metabolic model of Proteus vulgaris CICC, version 2.01: 11 reactions and 10 genes.
Reactions are grouped by the subsystem they have in other AGORA2 strains.

reaction | equation | compartment | EC | gene rule | PMID
3-methyl-2-oxobutanoate hydroxymethyltransferase | 3-methyl-2-oxobutanoate + Water + 5,10-Methylenetetrahydrofolate => 2-Dehydropantoate + 5,6,7,8-Tetrahydrofolate | cytoplasm | 2.1.2.11 | Proteus_vulgaris_CICC__.RAST.CDS.1706 | -
2 dehydropantoate 2 reductase | 2-Dehydropantoate + proton + Nicotinamide adenine dinucleotide phosphate - reduced <=> Nicotinamide adenine dinucleotide phosphate + (R)-Pantoate | cytoplasm | 1.1.1.169 | Proteus_vulgaris_CICC__.RAST.CDS.2261 or Proteus_vulgaris_CICC__.RAST.CDS.1807 | -
pantothenate synthase | beta-alanine + ATP + (R)-Pantoate => AMP + proton + (R)-Pantothenate + Diphosphate | cytoplasm | 6.3.2.1 | Proteus_vulgaris_CICC__.RAST.CDS.1707 | -
Pantothenate Kinase | ATP + (R)-Pantothenate => D-4-Phosphopantothenate + ADP + proton | cytoplasm | 2.7.1.33 | Proteus_vulgaris_CICC__.RAST.CDS.2276 | -
Phosphopantothenate-Cysteine Ligase | D-4-Phosphopantothenate + ATP + L-cysteine => N-((R)-4-Phosphopantothenoyl)-L-cysteine + AMP + proton + Diphosphate | cytoplasm | 6.3.2.-, 6.3.2.5 | Proteus_vulgaris_CICC__.RAST.CDS.2474 | -
Phosphopantothenoylcysteine Decarboxylase | N-((R)-4-Phosphopantothenoyl)-L-cysteine + proton => Carbon dioxide + Pantetheine 4-phosphate | cytoplasm | 4.1.1.36 | Proteus_vulgaris_CICC__.RAST.CDS.2474 and Proteus_vulgaris_CICC__.RAST.CDS.2474 | -
Phosphopantetheine Adenylyltransferase (Ec 2.7.7.3) | ATP + proton + Pantetheine 4-phosphate => Dephospho-CoA + Diphosphate | cytoplasm | - | Proteus_vulgaris_CICC__.RAST.CDS.2464 | -
Dephospho Coenzyme A Kinase | ATP + Dephospho-CoA => ADP + Coenzyme A + proton | cytoplasm | 2.7.1.24 | Proteus_vulgaris_CICC__.RAST.CDS.2731 | -
(R)-4-Phosphopantothenate:L-Cysteine Ligase Ec:6.3.2.5 | D-4-Phosphopantothenate + CTP + L-cysteine => N-((R)-4-Phosphopantothenoyl)-L-cysteine + CMP + proton + Diphosphate | cytoplasm | 6.3.2.5 | Proteus_vulgaris_CICC__.RAST.CDS.2474 | -
acyl-carrier protein synthase | apoprotein + Coenzyme A => acyl carrier protein + proton + adenosine 3,5-bismonophosphate(4-) | cytoplasm | 2.7.8.7 | Proteus_vulgaris_CICC__.RAST.CDS.2869 | -
[acyl-carrier-protein] phosphodiesterase | acyl carrier protein + Water => apoprotein + proton + Pantetheine 4-phosphate | cytoplasm | 3.1.4.14 | Proteus_vulgaris_CICC__.RAST.CDS.1831 | -

Subsystem: CoA synthesis